Organism: Panicum hallii
Source: MapMan bin assignment (PLAZA 5.0)

Genes assigned to this bin (1):
- Pahal.9G490900

MapMan bin: Protein homeostasis > ubiquitin-proteasome system > N-degron pathways > Ac/N-degron pathway > Doa10 E3 ubiquitin ligase complex > E2 ubiquitin-conjugating component Ubc32
Identifier: 19.2.1.1.1.2
Parent bin: Protein homeostasis > ubiquitin-proteasome system > N-degron pathways > Ac/N-degron pathway > Doa10 E3 ubiquitin ligase complex
